A KEGG organism pathway
Organism: Shewanella bicestrii (Prokaryotes > Bacteria > other Gammaproteobacteria > Shewanella)
Derived from the reference map by orthology, which does not show that the pathway is active here.

## Reaction sequence 1
(1) Acetyl-CoA <=> Acetyl phosphate. Acetyl-CoA + Orthophosphate <=> CoA + Acetyl phosphate (R00230, EC 2.3.1.8). Catalysed by phosphate acetyltransferase: CF168_13015.
(2) Acetyl phosphate <=> Acetate. ATP + Acetate <=> ADP + Acetyl phosphate (R00315, EC 2.7.2.1). Catalysed by acetate kinase: CF168_13010.

## Reaction sequence 2 (genes listed for only part of it)
(1) Acetyl-CoA => Pyruvate. Reaction R01196 or R10866. No gene is listed for this step.
(2) Pyruvate => Phosphoenolpyruvate. ATP + Pyruvate + H2O <=> AMP + Phosphoenolpyruvate + Orthophosphate (R00199, EC 2.7.9.2). Catalysed by pyruvate, water dikinase: CF168_12040.
(3) Phosphoenolpyruvate => Oxaloacetate. Orthophosphate + Oxaloacetate <=> H2O + Phosphoenolpyruvate + CO2 (R00345, EC 4.1.1.31). Catalysed by phosphoenolpyruvate carboxylase: CF168_01280.
(4) Oxaloacetate => (S)-Malate. (S)-Malate + NAD+ <=> Oxaloacetate + NADH + H+ (R00342, EC 1.1.1.37). Catalysed by malate dehydrogenase: CF168_03240.
(5) (S)-Malate <=> Fumarate. (S)-Malate <=> Fumarate + H2O (R01082, EC 4.2.1.2). Catalysed by fumarate hydratase, class I: CF168_09310.
(6) Fumarate <=> Succinate. Quinone + Succinate <=> Hydroquinone + Fumarate (R02164, EC 1.3.5.1). Catalysed by succinate dehydrogenase flavoprotein subunit: CF168_18800; succinate dehydrogenase flavoprotein subunit: CF168_12185; succinate dehydrogenase iron-sulfur subunit: sdhB (CF168_12180); succinate dehydrogenase cytochrome b subunit: CF168_12195; succinate dehydrogenase membrane anchor subunit: sdhD (CF168_12190); succinate dehydrogenase iron-sulfur subunit: frdB (CF168_18795); succinate dehydrogenase subunit C: CF168_18805, CF168_18810.
(7) Succinate => Succinyl-CoA. ATP + Succinate + CoA <=> ADP + Orthophosphate + Succinyl-CoA (R00405, EC 6.2.1.5). Catalysed by succinyl-CoA synthetase alpha subunit: CF168_12160; succinyl-CoA synthetase beta subunit: CF168_12165.
(8) Succinyl-CoA => 2-Oxoglutarate. Reaction R01197. No gene is listed for this step.
(9) 2-Oxoglutarate => Isocitrate. Isocitrate + NADP+ <=> 2-Oxoglutarate + CO2 + NADPH + H+ (R00267, EC 1.1.1.42). Catalysed by isocitrate dehydrogenase: CF168_11970.
(10) Isocitrate => cis-Aconitate. Isocitrate <=> cis-Aconitate + H2O (R01900, EC 4.2.1.3). Catalysed by aconitate hydratase 2 / 2-methylisocitrate dehydratase: acnB (CF168_18655).
(11) cis-Aconitate => Citrate. Citrate <=> cis-Aconitate + H2O (R01325, EC 4.2.1.3). Catalysed by aconitate hydratase 2 / 2-methylisocitrate dehydratase: acnB.
(12) Citrate => (3S)-Citryl-CoA. Reaction R01322. No gene is listed for this step.
(13) (3S)-Citryl-CoA => Oxaloacetate + Acetyl-CoA. Reaction R00354. No gene is listed for this step.

## Further reactions
  Acetyl-CoA => Malonyl-CoA. ATP + Acetyl-CoA + HCO3- <=> ADP + Orthophosphate + Malonyl-CoA (R00742, EC 6.4.1.2). Catalysed by acetyl-CoA carboxylase biotin carboxyl carrier protein: accB (CF168_18275).
  Acetoacetyl-CoA => Acetyl-CoA. 2 Acetyl-CoA <=> CoA + Acetoacetyl-CoA (R00238, EC 2.3.1.9). Catalysed by acetyl-CoA C-acetyltransferase: CF168_07040.
  Formate + Tetrahydrofolate => 10-Formyltetrahydrofolate. Tetrahydrofolate + Formate + ATP <=> ADP + Orthophosphate + 10-Formyltetrahydrofolate (R00943, EC 6.3.4.3). Catalysed by formate--tetrahydrofolate ligase: CF168_18045.
  10-Formyltetrahydrofolate => 5,10-Methenyltetrahydrofolate. 5,10-Methenyltetrahydrofolate + H2O <=> 10-Formyltetrahydrofolate + H+ (R01655, EC 3.5.4.9). Catalysed by methylenetetrahydrofolate dehydrogenase (NADP+) / methenyltetrahydrofolate cyclohydrolase: CF168_07590.
  5,10-Methenyltetrahydrofolate => 5,10-Methylenetetrahydrofolate. 5,10-Methylenetetrahydrofolate + NADP+ <=> 5,10-Methenyltetrahydrofolate + NADPH (R01220, EC 1.5.1.5). Catalysed by methylenetetrahydrofolate dehydrogenase (NADP+) / methenyltetrahydrofolate cyclohydrolase: CF168_07590.
  5,10-Methylenetetrahydrofolate => 5-Methyltetrahydrofolate. 5-Methyltetrahydrofolate + NAD+ <=> 5,10-Methylenetetrahydrofolate + NADH + H+ (R07168, EC 1.5.1.54). Catalysed by methylenetetrahydrofolate reductase (NADH): metF (CF168_02730).
  Fumarate <=> Succinate. Succinate + 2 Ferricytochrome c <=> Fumarate + 2 Ferrocytochrome c (R13137, EC 1.3.2.4). Catalysed by fumarate reductase (cytochrome): CF168_04200.
  Acetate => Acetyl-CoA. ATP + Acetate + CoA <=> AMP + Diphosphate + Acetyl-CoA (R00235, EC 6.2.1.1). Catalysed by acetyl-CoA synthetase: acs (CF168_08315).

This pathway is Carbon fixation pathways in prokaryotes - Shewanella bicestrii.
KEGG pathway sbj00720
Class: Metabolism > Energy metabolism

## Modules complete in this genome
  Phosphate acetyltransferase-acetate kinase pathway, acetyl-CoA => acetate (M00579)
